# Hepatitis C - Macaca nemestrina (pig-tailed macaque)
KEGG pathway mni05160
Organism: Macaca nemestrina (pig-tailed macaque) (Eukaryotes > Animals > Mammals > Primates)
Genes are placed on KEGG's reference pathway by orthology. The organism may not use every step.
Class: Human Diseases > Infectious disease: viral

Hepatitis C virus (HCV) is a major cause of chronic liver disease. The HCV employ several strategies to perturb host cell immunity. After invasion, HCV RNA genome functions directly as an mRNA in the cytoplasm of the host cell and forms membrane-associated replication complexes along with non-structural proteins. Viral RNA can trigger the RIG-I pathway and interferon production during this process. Translated HCV protein products regulate immune response to inhibit the action of interferon. HCV core and NS5A proteins appear to be the most important molecules with regulatory functions that modulate transcription, cellular proliferation, and apoptosis.

## Interactions and regulation (reference wiring, genes placed by orthology)
* Key: -> activation, -| inhibition, => induced expression, =| repressed expression, --- binding, -+- dissociation, ..> indirect effect, -/- lost interaction, ... state change.
* 2-5A -> OAS3/OAS2/OAS1; RNASEL
* RIGI -> MAVS
* MAVS -> CHUK/IKBKB/105471007 [IKBKG] (indirect effect)
* MAVS --- TRAF3
* TRAF3 -> the complex of TBK1 + IKBKE (indirect effect)
* the complex of TBK1 + IKBKE -> IRF3/IRF7 (phosphorylation)
* IRF3/IRF7 => IFNA21 group (IFNA21, IFNA8, IFNA6, IFNB1, 105498418 [IFNA], 105498425 [IFNA], 105498426 [IFNA], 105498430 [IFNA]); IFNG; TNF; CXCL10
* CHUK/IKBKB/105471007 [IKBKG] phosphorylates NFKBIA
* NFKB1/RELA -+- NFKBIA
* NFKB1/RELA => TNF; CXCL10
* EIF2AK1 group (EIF2AK1, EIF2AK2, EIF2AK3, EIF2AK4) -> IFIT1/IFIT1B; EIF2S1
* EIF2AK1 group -> CHUK/IKBKB/105471007 [IKBKG] (phosphorylation)
* IFIT1/IFIT1B -| EIF3E
* TLR3 -> TICAM1
* TICAM1 -> TRAF3; the complex of TRAF6 + RIPK1
* IFNA21 group -> IFNAR2
* IFNAR2 --- JAK1/TYK2
* JAK1/TYK2 -> STAT1/STAT2 (phosphorylation)
* STAT1/STAT2 --- IRF9
* IRF9 => OAS3/OAS2/OAS1; EIF2AK1 group; IFIT1/IFIT1B; IRF7; MX1/MX2; RSAD2
* SOCS3 -| STAT1/STAT2
* EGF -> EGFR
* EGFR --- GRB2
* GRB2 --- SOS1/SOS2
* SOS1/SOS2 -> HRAS/KRAS/NRAS
* HRAS/KRAS/NRAS -> BRAF/RAF1/ARAF
* BRAF/RAF1/ARAF -> MAP2K1/MAP2K2
* MAP2K1/MAP2K2 -> MAPK1/MAPK3 (phosphorylation)
* PIK3R1 group (PIK3R1, PIK3R2, PIK3R3, PIK3CD, PIK3CA, PIK3CB) -> Phosphatidylinositol-3,4,5-trisphosphate
* Phosphatidylinositol-3,4,5-trisphosphate -> AKT3/AKT1/AKT2 (phosphorylation)
* AKT3/AKT1/AKT2 -| GSK3B; BAD; CDKN1A (phosphorylation)
* GSK3B -| CTNNB1
* PPP2R1A group (PPP2R1A, PPP2R1B, PPP2R2B, PPP2R2A, PPP2R2D, PPP2R2C, PPP2CA, PPP2CB) -| STAT1/STAT2 (indirect effect)
* PIAS1 -| STAT1/STAT2
* YWHAZ group (YWHAZ, YWHAQ, YWHAB, YWHAE, YWHAH, YWHAG, 105498986 [YWHAB_Q_Z]) -| BRAF/RAF1/ARAF
* TNF -> TNFRSF1A
* TNFRSF1A --- TRADD
* TRADD -> TRAF2; FADD
* TRAF2 -> CHUK/IKBKB/105471007 [IKBKG] (indirect effect)
* CHUK/IKBKB/105471007 [IKBKG] -> NFKBIA
* FADD -> CASP8
* CASP8 -> BID; CASP3/105492342 [CASP3]
* BID -> BAX; BAK1
* BAK1 -> CYCS group (CYCS, 105495842 [CYC], 105477037 [CYC], 105486922 [CYC], 105477715 [CYC], 105487609 [CYC], 105497820 [CYC], 105491771 [CYC], 112428088 [CYC], 105485043 [CYC], 105495023 [CYC])
* CYCS group -> CASP9
* CASP9 -> CASP3/105492342 [CASP3]
* BAX -> CYCS group
* TP53 => CDKN1A
* CDKN1A -| CDK2/CDK4/CDK6
* CDK2/CDK4/CDK6 -> RB1
* RB1 -+- E2F1/E2F2/E2F3
* PSME3 -> the complex of RXRA + NR1H3
* the complex of RXRA + NR1H3 => CCND1; CDK4; MYC
* the complex of RXRA + PPARA => CCND1; CDK4; MYC
* FASLG -> STAMBPL1
* STAMBPL1 -> FADD
* CFLAR -| CASP8
* APAF1 --- CASP9

## Genes
* LDLR (105486920): low-density lipoprotein receptor [K12473]
* SCARB1 (105493629): scavenger receptor class B member 1 isoform X2 [K13885]
* CD81 (105469774): CD81 molecule [K06508]
* CLDN12 (105475472): claudin-12 [K06087]
* CLDN7 (105473315): claudin-7 [K06087]
* CLDN10 (105477374): claudin-10 isoform X1 [K06087]
* CLDN11 (105465815): claudin-11 [K06087]
* CLDN4 (105466374): claudin-4 [K06087]
* CLDN3 (105466376): claudin-3 [K06087]
* CLDN34 (105478110): claudin-34 [K06087]
* CLDN24 (105466604): putative claudin-24 [K06087]
* CLDN20 (105478720): claudin-20 [K06087]
* CLDN6 (105467893): claudin-6 [K06087]
* CLDN9 (105467894): claudin-9 [K06087]
* CLDN2 (105490437): claudin-2 isoform X1 [K06087]
* CLDN5 (105480727): LOW QUALITY PROTEIN: claudin-5 [K06087]
* CLDN23 (105491138): claudin-23 [K06087]
* CLDN18 (105469931): claudin-18 isoform X1 [K06087]
* CLDN15 (105492740): claudin-15 [K06087]
* CLDN1 (105470860): claudin-1 [K06087]
* CLDN16 (105470861): claudin-16 [K06087]
* CLDN25 (105493581): putative claudin-25 [K06087]
* CLDN19 (105494850): claudin-19 isoform X1 [K06087]
* CLDN14 (105472660): claudin-14 isoform X1 [K06087]
* CLDN17 (105472757): claudin-17 [K06087]
* CLDN8 (105472758): claudin-8 isoform X1 [K06087]
* OCLN (105475186): occludin [K06088]
* OAS3 (105493729): LOW QUALITY PROTEIN: 2'-5'-oligoadenylate synthase 3 [K14216; EC 2.7.7.84]
* OAS2 (105493381): 2'-5'-oligoadenylate synthase 2 [K14216; EC 2.7.7.84]
* OAS1 (105493382): 2'-5'-oligoadenylate synthase 1 [K14216; EC 2.7.7.84]
* RNASEL (105484553): 2-5A-dependent ribonuclease isoform X1 [K01165]
* RIGI (105485638): probable ATP-dependent RNA helicase DDX58 isoform X1 [K12646; EC 5.6.2.6]
* MAVS (105481575): mitochondrial antiviral-signaling protein isoform X1 [K12648]
* TRAF3 (105467377): TNF receptor-associated factor 3 isoform X1 [K03174]
* TBK1 (105473459): serine/threonine-protein kinase TBK1 [K05410; EC 2.7.11.10]
* IKBKE (105484842): inhibitor of nuclear factor kappa-B kinase subunit epsilon isoform X1 [K07211; EC 2.7.11.10]
* IRF3 (105497189): interferon regulatory factor 3 isoform X1 [K05411]
* IRF7 (105494145): interferon regulatory factor 7 isoform X1 [K09447]
* IFNA21 (105465888): LOW QUALITY PROTEIN: interferon alpha-21 [K05414]
* 105498418: interferon alpha-1/13-like [K05414]
* IFNA8 (105498422): interferon alpha-8 [K05414]
* IFNA6 (105498424): interferon alpha-6 [K05414]
* 105498425: interferon alpha-1/13 [K05414]
* 105498426: interferon alpha-2 [K05414]
* 105498430: interferon alpha-4 [K05414]
* IFNB1 (105465886): interferon beta [K05415]
* IFNG (105473416): interferon gamma isoform X1 [K04687]
* TLR3 (105466557): toll-like receptor 3 isoform X1 [K05401]
* TICAM1 (105485089): TIR domain-containing adapter molecule 1 [K05842]
* TRAF6 (105471571): TNF receptor-associated factor 6 [K03175; EC 2.3.2.27]
* RIPK1 (105487318): receptor-interacting serine/threonine-protein kinase 1 isoform X1 [K02861; EC 2.7.11.1]
* CHUK (105478402): inhibitor of nuclear factor kappa-B kinase subunit alpha isoform X1 [K04467; EC 2.7.11.10]
* IKBKB (105476527): inhibitor of nuclear factor kappa-B kinase subunit beta isoform X1 [K07209; EC 2.7.11.10]
* 105471007: LOW QUALITY PROTEIN: NF-kappa-B essential modulator-like [K07210]
* NFKBIA (105477978): NF-kappa-B inhibitor alpha [K04734]
* NFKB1 (105486337): nuclear factor NF-kappa-B p105 subunit isoform X3 [K02580]
* RELA (105469585): transcription factor p65 isoform X1 [K04735]
* TNF (105497642): tumor necrosis factor isoform X2 [K03156]
* CXCL10 (105477263): C-X-C motif chemokine 10 precursor [K12671]
* EIF2AK1 (105498124): eukaryotic translation initiation factor 2-alpha kinase 1 [K16194; EC 2.7.11.1]
* EIF2AK2 (105464848): LOW QUALITY PROTEIN: interferon-induced, double-stranded RNA-activated protein kinase [K16195; EC 2.7.11.1]
* EIF2AK3 (105496025): eukaryotic translation initiation factor 2-alpha kinase 3 [K08860; EC 2.7.11.1]
* EIF2AK4 (105492461): eIF-2-alpha kinase GCN2 isoform X1 [K16196; EC 2.7.11.1]
* IFIT1 (105480652): interferon-induced protein with tetratricopeptide repeats 1 [K14217]
* IFIT1B (105481199): interferon-induced protein with tetratricopeptide repeats 1B [K14217]
* EIF3E (105475984): eukaryotic translation initiation factor 3 subunit E isoform X1 [K03250]
* EIF2S1 (105472858): eukaryotic translation initiation factor 2 subunit 1 [K03237]
* STAT3 (105472413): signal transducer and activator of transcription 3 [K04692]
* SOCS3 (105469243): suppressor of cytokine signaling 3 [K04696]
* IFNAR2 (105472707): interferon alpha/beta receptor 2 isoform X1 [K05131]
* JAK1 (105498461): tyrosine-protein kinase JAK1 isoform X1 [K11217; EC 2.7.10.2]
* TYK2 (105475871): non-receptor tyrosine-protein kinase TYK2 isoform X1 [K11219; EC 2.7.10.2]
* STAT1 (105468204): signal transducer and activator of transcription 1-alpha/beta [K11220]
* STAT2 (105474140): signal transducer and activator of transcription 2 [K11221]
* IRF9 (105477854): interferon regulatory factor 9 [K04693]
* MX1 (105472602): interferon-induced GTP-binding protein Mx1 [K14754]
* MX2 (105472607): interferon-induced GTP-binding protein Mx2 [K14754]
* RSAD2 (105486547): radical S-adenosyl methionine domain-containing protein 2 isoform X1 [K15045]
* PPP2R1A (105497074): serine/threonine-protein phosphatase 2A 65 kDa regulatory subunit A alpha isoform [K03456]
* PPP2R1B (105493624): serine/threonine-protein phosphatase 2A 65 kDa regulatory subunit A beta isoform isoform X1 [K03456]
* PPP2R2B (105466919): serine/threonine-protein phosphatase 2A 55 kDa regulatory subunit B beta isoform isoform X1 [K04354]
* PPP2R2A (105482032): serine/threonine-protein phosphatase 2A 55 kDa regulatory subunit B alpha isoform isoform X1 [K04354]
* PPP2R2D (105470886): serine/threonine-protein phosphatase 2A 55 kDa regulatory subunit B delta isoform isoform X1 [K04354]
* PPP2R2C (105483910): protein phosphatase 2, regulatory subunit B, gamma isoform X1 [K04354]
* PPP2CA (105467143): serine/threonine-protein phosphatase 2A catalytic subunit alpha isoform isoform X1 [K04382; EC 3.1.3.16]
* PPP2CB (105481960): serine/threonine-protein phosphatase 2A catalytic subunit beta isoform isoform X1 [K04382; EC 3.1.3.16]
* PIAS1 (105488018): E3 SUMO-protein ligase PIAS1 [K04706; EC 2.3.2.-]
* EGF (105486254): pro-epidermal growth factor isoform X1 [K04357]
* EGFR (105493061): epidermal growth factor receptor isoform X1 [K04361; EC 2.7.10.1]
* GRB2 (105469160): growth factor receptor-bound protein 2 [K04364]
* SOS1 (105465416): son of sevenless homolog 1 [K03099]
* SOS2 (105481847): LOW QUALITY PROTEIN: son of sevenless homolog 2 [K03099]
* HRAS (105494134): GTPase HRas isoform X1 [K02833]
* KRAS (105492133): GTPase KRas isoform X1 [K07827]
* NRAS (105479146): GTPase NRas [K07828]
* BRAF (105471274): serine/threonine-protein kinase B-raf isoform X1 [K04365; EC 2.7.11.1]
* RAF1 (105477727): RAF proto-oncogene serine/threonine-protein kinase isoform X1 [K04366; EC 2.7.11.1]
* ARAF (105463916): serine/threonine-protein kinase A-Raf isoform X1 [K08845; EC 2.7.11.1]
* YWHAZ (105476048): 14-3-3 protein zeta/delta [K16197]
* YWHAQ (105486509): 14-3-3 protein theta [K16197]
* YWHAB (105496419): 14-3-3 protein beta/alpha [K16197]
* 105498986: LOW QUALITY PROTEIN: 14-3-3 protein beta/alpha [K16197]
* YWHAE (105471598): 14-3-3 protein epsilon isoform X1 [K06630]
* YWHAH (105487193): 14-3-3 protein eta [K16198]
* YWHAG (105492763): 14-3-3 protein gamma [K16198]
* MAP2K1 (105488275): dual specificity mitogen-activated protein kinase kinase 1 [K04368; EC 2.7.12.2]
* MAP2K2 (105485357): dual specificity mitogen-activated protein kinase kinase 2 isoform X1 [K04369; EC 2.7.12.2]
* MAPK1 (105480656): LOW QUALITY PROTEIN: mitogen-activated protein kinase 1 [K04371; EC 2.7.11.24]
* MAPK3 (105482882): mitogen-activated protein kinase 3 [K04371; EC 2.7.11.24]
* PIK3R1 (105475205): phosphatidylinositol 3-kinase regulatory subunit alpha isoform X1 [K02649]
* PIK3R2 (105488082): LOW QUALITY PROTEIN: phosphatidylinositol 3-kinase regulatory subunit beta [K02649]
* PIK3R3 (105494953): LOW QUALITY PROTEIN: phosphatidylinositol 3-kinase regulatory subunit gamma [K02649]
* PIK3CD (105478978): phosphatidylinositol 4,5-bisphosphate 3-kinase catalytic subunit delta isoform isoform X1 [K00922; EC 2.7.1.153]
* PIK3CA (105489973): phosphatidylinositol 4,5-bisphosphate 3-kinase catalytic subunit alpha isoform [K00922; EC 2.7.1.153]
* PIK3CB (105469947): phosphatidylinositol 4,5-bisphosphate 3-kinase catalytic subunit beta isoform isoform X1 [K00922; EC 2.7.1.153]
* AKT3 (105474669): RAC-gamma serine/threonine-protein kinase isoform X1 [K04456; EC 2.7.11.1]
* AKT1 (105489842): RAC-alpha serine/threonine-protein kinase [K04456; EC 2.7.11.1]
* AKT2 (105495343): RAC-beta serine/threonine-protein kinase isoform X1 [K04456; EC 2.7.11.1]
* GSK3B (105470323): glycogen synthase kinase-3 beta isoform X1 [K03083; EC 2.7.11.26]
* CTNNB1 (105480261): catenin beta-1 isoform X1 [K02105]
* BAD (105469512): bcl2-associated agonist of cell death [K02158]
* CDKN1A (105474528): cyclin-dependent kinase inhibitor 1 [K06625]
* TP53 (105473688): cellular tumor antigen p53 [K04451]
* CDK2 (105474169): cyclin-dependent kinase 2 isoform X1 [K02206; EC 2.7.11.22]
* CDK4 (105474081): cyclin-dependent kinase 4 [K02089; EC 2.7.11.22]
* CDK6 (105475503): cyclin-dependent kinase 6 isoform X1 [K02091; EC 2.7.11.22]
* RB1 (105490695): retinoblastoma-associated protein isoform X1 [K06618]
* E2F1 (105496223): transcription factor E2F1 [K17454]
* E2F2 (105494424): LOW QUALITY PROTEIN: transcription factor E2F2 [K09389]
* E2F3 (105482518): transcription factor E2F3 isoform X1 [K06620]
* TNFRSF1A (105484176): tumor necrosis factor receptor superfamily member 1A [K03158]
* TRADD (105491441): tumor necrosis factor receptor type 1-associated DEATH domain protein isoform X2 [K03171]
* TRAF2 (105471953): TNF receptor-associated factor 2 isoform X1 [K03173; EC 2.3.2.27]
* FASLG (105484428): tumor necrosis factor ligand superfamily member 6 [K04389]
* STAMBPL1 (105480710): tumor necrosis factor receptor superfamily member 6 precursor [K04390]
* FADD (105469733): FAS-associated death domain protein [K02373]
* CASP8 (105468105): caspase-8 isoform X1 [K04398; EC 3.4.22.61]
* CASP3 (105466747): LOW QUALITY PROTEIN: caspase-3 [K02187; EC 3.4.22.56]
* 105492342: caspase-3-like isoform X1 [K02187; EC 3.4.22.56]
* CFLAR (105468108): CASP8 and FADD-like apoptosis regulator isoform X1 [K04724]
* BID (105480751): BH3-interacting domain death agonist [K04726]
* BAX (105478665): apoptosis regulator BAX isoform X1 [K02159]
* BAK1 (105474465): bcl-2 homologous antagonist/killer isoform X1 [K14021]
* CYCS (105475711): cytochrome c [K08738]
* 105495842: cytochrome c [K08738]
* 105477037: cytochrome c [K08738]
* 105486922: cytochrome c [K08738]
* 105477715: cytochrome c [K08738]
* 105487609: cytochrome c [K08738]
* 105497820: cytochrome c [K08738]
* 105491771: cytochrome c [K08738]
* 112428088: cytochrome c [K08738]
* 105485043: cytochrome c [K08738]
* 105495023: cytochrome c [K08738]
* APAF1 (105463369): apoptotic protease-activating factor 1 isoform X1 [K02084]
* CASP9 (105473212): caspase-9 [K04399; EC 3.4.22.62]
* PSME3 (105472090): proteasome activator complex subunit 3 isoform X1 [K06698]
* RXRA (105471885): retinoic acid receptor RXR-alpha isoform X1 [K08524]
* PPARA (105489798): peroxisome proliferator-activated receptor alpha [K07294]
* NR1H3 (105471680): oxysterols receptor LXR-alpha isoform X1 [K08536]
* CCND1 (105469727): G1/S-specific cyclin-D1 [K04503]
* MYC (105492792): myc proto-oncogene protein isoform X1 [K04377]

## Compounds on the reference map, across all species
Phosphatidylinositol-3,4,5-trisphosphate; 2-5A

## Related pathways
* PPAR signaling pathway; MAPK signaling pathway; Endocytosis; Apoptosis; Cell adhesion molecules; Toll-like receptor signaling pathway; RIG-I-like receptor signaling pathway; JAK-STAT signaling pathway; TNF signaling pathway
